Organism: Pavo cristatus. Proteins placed by automatic annotation (unreviewed entries).

Sub-pathway: pyruvate from L-alanine
Step 1 of 1: alanine transaminase (EC 2.6.1.2). Genes: ENSPSTG00000004635.1 (A0A8C9EXT2)
  L-alanine + 2-oxoglutarate = pyruvate + L-glutamate [RHEA:19453]

Pathway: L-alanine degradation via transaminase pathway (amino-acid degradation) in Pavo cristatus.
